Glycine, serine and threonine metabolism - Chryseobacterium joostei
KEGG pathway cjt00260
Organism: Chryseobacterium joostei (Prokaryotes > Bacteria > Bacteroidota > Chryseobacterium)
Derived from the reference map by orthology, which does not show that the pathway is active here.
Class: Metabolism > Amino acid metabolism

Serine is derived from 3-phospho-D-glycerate, an intermediate of glycolysis, and glycine is derived from serine. Threonine is an essential amino acid, which animals cannot synthesize. In bacteria and plants, threonine is derived from aspartate.

Threonine biosynthesis, aspartate => homoserine => threonine (module M00018, complete in this genome)
(1) L-Aspartate => 4-Phospho-L-aspartate. ATP + L-Aspartate <=> ADP + 4-Phospho-L-aspartate (R00480, EC 2.7.2.4). Catalysed by aspartate kinase: EG359_08365; bifunctional aspartokinase / homoserine dehydrogenase 1: EG359_10835, EG359_17195.
(2) 4-Phospho-L-aspartate => L-Aspartate 4-semialdehyde. L-Aspartate 4-semialdehyde + Orthophosphate + NADP+ <=> 4-Phospho-L-aspartate + NADPH + H+ (R02291, EC 1.2.1.11). Catalysed by aspartate-semialdehyde dehydrogenase: EG359_16020.
(3) L-Aspartate 4-semialdehyde <=> L-Homoserine. L-Homoserine + NAD+ <=> L-Aspartate 4-semialdehyde + NADH + H+ (R01773, EC 1.1.1.3). Catalysed by bifunctional aspartokinase / homoserine dehydrogenase 1: EG359_10835, EG359_17195. Alternatively: L-Homoserine + NADP+ <=> L-Aspartate 4-semialdehyde + NADPH + H+ (R01775, EC 1.1.1.3). Catalysed by bifunctional aspartokinase / homoserine dehydrogenase 1: EG359_10835, EG359_17195.
(4) L-Homoserine => O-Phospho-L-homoserine. ATP + L-Homoserine <=> ADP + O-Phospho-L-homoserine (R01771, EC 2.7.1.39). Catalysed by homoserine kinase: EG359_10840.
(5) O-Phospho-L-homoserine => L-Threonine. O-Phospho-L-homoserine + H2O <=> L-Threonine + Orthophosphate (R01466, EC 4.2.3.1). Catalysed by threonine synthase: EG359_10845.

Glycine cleavage system (module M00621, complete in this genome)
(1) Glycine + Lipoylprotein <=> [Protein]-S8-aminomethyldihydrolipoyllysine + CO2 (R03425, EC 1.4.4.2). Catalysed by glycine cleavage system P protein (glycine dehydrogenase): gcvP (EG359_05170).
(2) [Protein]-S8-aminomethyldihydrolipoyllysine + Tetrahydrofolate <=> Dihydrolipoylprotein + 5,10-Methylenetetrahydrofolate + Ammonia (R04125, EC 2.1.2.10). Catalysed by glycine cleavage system T protein (aminomethyltransferase): gcvT (EG359_22285).
(3) Dihydrolipoylprotein => Lipoylprotein. Dihydrolipoylprotein + NAD+ <=> Lipoylprotein + NADH + H+ (R03815, EC 1.8.1.4). Catalysed by dihydrolipoyl dehydrogenase: lpdA (EG359_00200), lpdA (EG359_04475), lpdA (EG359_07225).
(4) From the substrate of step 2: Glycine + Tetrahydrofolate => Ammonia + 5,10-Methylenetetrahydrofolate. Glycine + Tetrahydrofolate + NAD+ <=> 5,10-Methylenetetrahydrofolate + Ammonia + CO2 + NADH + H+ (R01221, EC 1.4.1.27). Catalysed by glycine cleavage system P protein (glycine dehydrogenase): gcvP; dihydrolipoyl dehydrogenase: lpdA; glycine cleavage system T protein (aminomethyltransferase): gcvT; glycine cleavage system H protein: gcvH (EG359_18115).

Cysteine biosynthesis, homocysteine + serine => cysteine (module M00338, complete in this genome)
(1) L-Serine + L-Homocysteine => L-Cystathionine. L-Serine + L-Homocysteine <=> L-Cystathionine + H2O (R01290, EC 4.2.1.22). Catalysed by cystathionine beta-synthase: EG359_03700, EG359_08460.
(2) L-Cystathionine <=> L-Cysteine. L-Cystathionine + H2O <=> L-Cysteine + Ammonia + 2-Oxobutanoate (R01001, EC 4.4.1.1). Catalysed by cystathionine gamma-lyase: EG359_08755.

Serine biosynthesis, glycerate-3P => serine (module M00020, partly present)
(1) 3-Phospho-D-glycerate <=> 3-Phosphonooxypyruvate. 3-Phospho-D-glycerate + NAD+ <=> 3-Phosphonooxypyruvate + NADH + H+ (R01513, EC 1.1.1.95). Catalysed by D-3-phosphoglycerate dehydrogenase / 2-oxoglutarate reductase: EG359_01360, EG359_13315, EG359_22305.
(2) 3-Phosphonooxypyruvate <=> O-Phospho-L-serine. O-Phospho-L-serine + 2-Oxoglutarate <=> 3-Phosphonooxypyruvate + L-Glutamate (R04173, EC 2.6.1.52). Catalysed by phosphoserine aminotransferase: serC (EG359_01365).
(3) O-Phospho-L-serine => L-Serine. Reaction R00582. No gene is listed for this step.

Further reactions
- Glycine <=> L-Serine. 5,10-Methylenetetrahydrofolate + Glycine + H2O <=> Tetrahydrofolate + L-Serine (R00945, EC 2.1.2.1). Catalysed by glycine hydroxymethyltransferase: EG359_09515.
- L-Serine => Pyruvate. L-Serine <=> Pyruvate + Ammonia (R00220, EC 4.3.1.17, 4.3.1.19). Catalysed by L-serine dehydratase: EG359_21155; threonine dehydratase: ilvA (EG359_21360).
- L-2,4-Diaminobutanoate => 1,3-Diaminopropane. L-2,4-Diaminobutanoate <=> 1,3-Diaminopropane + CO2 (R07650, EC 4.1.1.86). Catalysed by L-2,4-diaminobutyrate decarboxylase: EG359_03160.
- L-Threonine <=> Glycine. L-Threonine <=> Glycine + Acetaldehyde (R00751, EC 4.1.2.48). Catalysed by threonine aldolase: EG359_03590.
- Glycine <=> L-2-Amino-3-oxobutanoic acid. Acetyl-CoA + Glycine <=> CoA + L-2-Amino-3-oxobutanoic acid (R00371, EC 2.3.1.29). Catalysed by glycine C-acetyltransferase: EG359_01230, EG359_03705, kbl (EG359_21920).
- Glycine <=> L-Allothreonine. L-Allothreonine <=> Glycine + Acetaldehyde (R06171, EC 4.1.2.48). Catalysed by threonine aldolase: EG359_03590.
- L-Threonine => 2-Oxobutanoate. L-Threonine <=> 2-Oxobutanoate + Ammonia (R00996, EC 4.3.1.19). Catalysed by threonine dehydratase: ilvA.
- L-Serine => L-Cysteine. L-Serine + Hydrogen sulfide <=> L-Cysteine + H2O (R00891, EC 4.2.1.22). Catalysed by cystathionine beta-synthase: EG359_03700, EG359_08460.
- L-Serine => Phosphatidylserine. CDP-diacylglycerol + L-Serine <=> CMP + Phosphatidylserine (R01800, EC 2.7.8.8). Catalysed by CDP-diacylglycerol---serine O-phosphatidyltransferase: EG359_09950.
- L-Serine => L-Tryptophan. L-Serine + Indoleglycerol phosphate <=> L-Tryptophan + D-Glyceraldehyde 3-phosphate + H2O (R02722, EC 4.2.1.20). Catalysed by tryptophan synthase alpha chain: EG359_22060; tryptophan synthase beta chain: trpB (EG359_22065).
- 2-Phospho-D-glycerate <=> 3-Phospho-D-glycerate (R01518, EC 5.4.2.11, 5.4.2.12). Catalysed by 2,3-bisphosphoglycerate-dependent phosphoglycerate mutase: EG359_03010; 2,3-bisphosphoglycerate-independent phosphoglycerate mutase: EG359_01555.

Compounds on the reference map, across all species
CO2; Ammonia; Pyruvate; Glycine; Glyoxylate; L-Aspartate; L-Serine; L-Tryptophan; L-Cysteine; Tetrahydrofolate; 2-Oxobutanoate; Choline; 5,10-Methylenetetrahydrofolate; Hydroxypyruvate; L-Threonine; 3-Phospho-D-glycerate; Sarcosine; D-Glycerate; L-Homoserine; Creatine; 5-Aminolevulinate; L-Aspartate 4-semialdehyde; Methylglyoxal; Betaine aldehyde; Guanidinoacetate; 2-Phospho-D-glycerate; Betaine; D-Serine; 1,3-Diaminopropane; O-Phospho-L-serine; N,N-Dimethylglycine; O-Phospho-L-homoserine; [Protein]-S8-aminomethyldihydrolipoyllysine; Aminoacetone; Lipoylprotein; L-Cystathionine; Phosphatidylserine; Dihydrolipoylprotein; 4-Phospho-L-aspartate; (R)-1-Aminopropan-2-ol; 3-Phosphonooxypyruvate; L-2,4-Diaminobutanoate; L-2-Amino-3-oxobutanoic acid; L-Allothreonine; Ectoine; N(gamma)-Acetyldiaminobutyrate; 5-Hydroxyectoine; N(alpha)-Acetyl-L-2,4-diaminobutyrate

Modules complete in this genome
- Cysteine biosynthesis, homocysteine + serine => cysteine (M00338)
- Threonine biosynthesis, aspartate => homoserine => threonine (M00018)
- Glycine cleavage system (M00621)

Related pathways
- Glycolysis / Gluconeogenesis; Citrate cycle (TCA cycle); Purine metabolism; Alanine, aspartate and glutamate metabolism; Cysteine and methionine metabolism; Valine, leucine and isoleucine biosynthesis; Lysine biosynthesis; Arginine and proline metabolism; Cyanoamino acid metabolism; D-Amino acid metabolism; Glycerophospholipid metabolism; Sphingolipid metabolism; Pyruvate metabolism; Glyoxylate and dicarboxylate metabolism; Propanoate metabolism; Methane metabolism; Porphyrin metabolism; Sulfur metabolism
